Organism: Catenovulum agarivorans DS-2. Proteins placed by automatic annotation (unreviewed entries).

Sub-pathway: S-methyl-5-thio-alpha-D-ribose 1-phosphate from S-methyl-5'-thioadenosine (hydrolase route)
Step 1 of 2: adenosylhomocysteine nucleosidase (EC 3.2.2.9); methylthioadenosine nucleosidase (EC 3.2.2.16). Genes: mtnN (DS2_01813, W7QS92)
  S-methyl-5'-thioadenosine + H2O = 5-(methylsulfanyl)-D-ribose + adenine [RHEA:13617]
  5'-deoxyadenosine + H2O = 5-deoxy-D-ribose + adenine [RHEA:29859]
  S-adenosyl-L-homocysteine + H2O = S-(5-deoxy-D-ribos-5-yl)-L-homocysteine + adenine [RHEA:17805]

Pathway: L-methionine biosynthesis via salvage pathway (amino-acid biosynthesis) in Catenovulum agarivorans DS-2.
